Valine, leucine and isoleucine biosynthesis in Erwinia sp. (strain Ejp617)
Subsystem of Path2Models BMID000000142661, a genome-scale metabolic model of Erwinia sp. (strain Ejp617). It holds 24 reactions and 16 genes.
The model assigns no subsystems; reactions are grouped by the KEGG pathway of their KEGG reaction, so a group may be only a fragment of its pathway. Arrows are two-way because the pipeline did not curate directions.

1. R03898 (MNXR15483_i), EC 4.2.1.35
   H2O + citraconate(2-) <-> D-erythro-3-methylmalate(2-)  (intracellular)
   Genes: EJP617_03670 or EJP617_03680
   KEGG R03898

2. (2R,3S)-3-methylmalate:NAD+ oxidoreductase (MNXR14719_i), EC 1.1.1.85, 1.1.1.n5
   NADH(2-) + CO(2) + 2-oxobutanoate <-> D-erythro-3-methylmalate(2-) + NAD(+)  (intracellular)
   Genes: EJP617_03660
   KEGG R00994

3. 3-Isopropylmalate:NAD+ oxidoreductase (MNXR3132_i), EC 1.1.1.85
   H(+) + NADH(2-) + (2S)-2-isopropyl-3-oxosuccinate(2-) <-> NAD(+) + (2R,3S)-3-isopropylmalate(2-)  (intracellular)
   Genes: EJP617_03660
   KEGG R04426

4. 3-Isopropylmalate hydro-lyase (MNXR3133_i), EC 4.2.1.33
   (2R,3S)-3-isopropylmalate(2-) <-> 2-isopropylmaleate(2-) + H2O  (intracellular)
   Genes: EJP617_03670 or EJP617_03680
   KEGG R04001

5. 2-Isopropylmalate hydro-lyase (MNXR3134_i), EC 4.2.1.33
   (2S)-2-isopropylmalate(2-) <-> 2-isopropylmaleate(2-) + H2O  (intracellular)
   Genes: EJP617_03670 or EJP617_03680
   KEGG R03968

6. L-leucine:NAD+ oxidoreductase (deaminating) (MNXR5732_i), EC 1.4.1.9
   H(+) + NADH(2-) + NH4(+) + 4-methyl-2-oxopentanoate <-> L-leucine zwitterion + H2O + NAD(+)  (intracellular)
   Genes: EJP617_13710 or EJP617_32610
   KEGG R01088

7. L-Leucine:2-oxoglutarate aminotransferase (MNXR31792_i), EC 2.6.1.42, 2.6.1.6, 2.6.1.67
   4-methyl-2-oxopentanoate + L-glutamate <-> L-leucine zwitterion + 2-oxoglutarate  (intracellular)
   Genes: EJP617_13710 or EJP617_32610
   KEGG R01090

8. L-Valine:2-oxoglutarate aminotransferase (MNXR32586_i), EC 2.6.1.42, 2.6.1.6
   3-methyl-2-oxobutanoate + L-glutamate <-> L-valine zwitterion + 2-oxoglutarate  (intracellular)
   Genes: EJP617_13710 or EJP617_32610 or EJP617_11320 or EJP617_34370
   KEGG R01214

9. L-Isoleucine:2-oxoglutarate aminotransferase (MNXR31743_i), EC 2.6.1.42, 2.6.1.67
   2-oxoglutarate + L-isoleucine zwitterion <-> (S)-3-methyl-2-oxovalerate + L-glutamate  (intracellular)
   Genes: EJP617_13710 or EJP617_32610
   KEGG R02199

10. (R)-2,3-Dihydroxy-3-methylpentanoate hydro-lyase (MNXR1536_i), EC 4.2.1.9
   H2O + (S)-3-methyl-2-oxovalerate <-> (2R,3R)-2,3-dihydroxy-3-methylpentanoate  (intracellular)
   Genes: EJP617_13720
   KEGG R05070

11. (R)-2,3-Dihydroxy-3-methylpentanoate:NADP+ oxidoreductase (isomerizing) (MNXR15892_i), EC 1.1.1.86
   H(+) + (R)-3-hydroxy-3-methyl-2-oxopentanoate + NADPH <-> (2R,3R)-2,3-dihydroxy-3-methylpentanoate + NADP(+)  (intracellular)
   Genes: EJP617_13750
   KEGG R05068

12. (R)-2,3-Dihydroxy-3-methylbutanoate:NADP+ oxidoreductase (isomerizing) (MNXR15675_i), EC 1.1.1.86
   H(+) + 3-hydroxy-3-methyl-2-oxobutanoate + NADPH <-> NADP(+) + 2,3-dihydroxy-3-methylbutanoate  (intracellular)
   Genes: EJP617_13750
   KEGG R04440

13. 2,3-Dihydroxy-3-methylbutanoate hydro-lyase (MNXR1535_i), EC 4.2.1.9
   2,3-dihydroxy-3-methylbutanoate <-> H2O + 3-methyl-2-oxobutanoate  (intracellular)
   Genes: EJP617_13720
   KEGG R01209, R04441

14. acetyl-CoA:3-methyl-2-oxobutanoate C-acetyltransferase (thioester-hydrolysing, carboxymethyl-forming) (MNXR3135_i), EC 2.3.3.13, 4.1.3.12
   H2O + acetyl-CoA(4-) + 3-methyl-2-oxobutanoate <-> H(+) + CoA + (2S)-2-isopropylmalate(2-)  (intracellular)
   Genes: EJP617_03650
   KEGG R01213

15. L-Valine:pyruvate aminotransferase (MNXR5342_i), EC 2.6.1.66
   3-methyl-2-oxobutanoate + L-alanine zwitterion <-> L-valine zwitterion + pyruvate  (intracellular)
   Genes: EJP617_11320 or EJP617_34370 or EJP617_13710 or EJP617_32610
   KEGG R01215

16. pyruvate:2-oxobutanoate acetaldehydetransferase (decarboxylating) (MNXR385_i), EC 2.2.1.6, 4.1.3.18
   H(+) + 2-oxobutanoate + pyruvate <-> (S)-2-hydroxy-2-ethyl-3-oxobutanoate + CO(2)  (intracellular)
   Genes: EJP617_03630 or EJP617_03640 or EJP617_11870 or EJP617_13690 or EJP617_13700
   KEGG R08648

17. (S)-2-Aceto-2-hydroxybutanoate:NADP+ oxidoreductase (isomerizing) (MNXR15893_i), EC 1.1.1.86, 5.4.99.3
   (S)-2-hydroxy-2-ethyl-3-oxobutanoate <-> (R)-3-hydroxy-3-methyl-2-oxopentanoate  (intracellular)
   Genes: EJP617_13750
   KEGG R05069

18. pyruvate:pyruvate acetaldehydetransferase (decarboxylating) (MNXR392_i), EC 2.2.1.6, 4.1.3.18
   H(+) + 2 pyruvate <-> CO(2) + 2-acetyllactate  (intracellular)
   Genes: EJP617_03630 or EJP617_03640 or EJP617_11870 or EJP617_13690 or EJP617_13700
   KEGG R00006, R00226

19. 2-Acetolactate methylmutase (MNXR6714_i), EC 1.1.1.86, 5.4.99.3
   3-hydroxy-3-methyl-2-oxobutanoate <-> 2-acetyllactate  (intracellular)
   Genes: EJP617_13750
   KEGG R03052, R05071

20. R01652 (MNXR3962_i), EC 1.1.1.85
   H(+) + (2S)-2-isopropyl-3-oxosuccinate(2-) <-> CO(2) + 4-methyl-2-oxopentanoate  (intracellular)
   Genes: EJP617_03660
   KEGG R01652

21. L-Valine:NAD+ oxidoreductase(deaminating) (MNXR14818_i), EC 1.4.1.23, 1.4.1.9
   H(+) + NADH(2-) + NH4(+) + 3-methyl-2-oxobutanoate <-> L-valine zwitterion + H2O + NAD(+)  (intracellular)
   Genes: EJP617_11320 or EJP617_13710 or EJP617_32610 or EJP617_34370
   KEGG R01434

22. L-Isoleucine:NAD+ oxidoreductase(deaminating) (MNXR14982_i), EC 1.4.1.9
   H2O + L-isoleucine zwitterion + NAD(+) <-> H(+) + NADH(2-) + NH4(+) + (S)-3-methyl-2-oxovalerate  (intracellular)
   Genes: EJP617_13710 or EJP617_32610
   KEGG R02196

23. L-threonine ammonia-lyase (2-oxobutanoate-forming) (MNXR5058_i), EC 4.3.1.19
   NH4(+) + 2-oxobutanoate <-> L-threonine zwitterion  (intracellular)
   Genes: EJP617_13730
   KEGG R00996

24. (R)-2-Methylmalate hydro-lyase (MNXR7636_i), EC 4.2.1.35
   H2O + citraconate(2-) <-> D-citramalate(2-)  (intracellular)
   Genes: EJP617_03670 or EJP617_03680
   KEGG R03896